Flagellar assembly - Marinobacter sp. JH2
KEGG pathway marj02040
Organism: Marinobacter sp. JH2 (Prokaryotes > Bacteria > other Gammaproteobacteria > Marinobacter)
Genes are placed on KEGG's reference pathway by orthology. The organism may not use every step.
Class: Cellular Processes > Cell motility

## Genes
* fliE (MARI_16470): flagellar hook-basal body complex protein FliE [K02408]
* fliF (MARI_16460): flagellar M-ring protein [K02409]
* fliG (MARI_16450): flagellar motor switch protein FliG [K02410]
* MARI_16440: hypothetical protein [K02411]
* fliI (MARI_16430): H+-transporting two-sector ATPase [K02412; EC 7.4.2.8]
* MARI_16420: hypothetical protein [K02413]
* MARI_16380: hypothetical protein [K02414]
* MARI_16370: hypothetical protein [K02415]
* MARI_24900: hypothetical protein [K02415]
* fliM (MARI_16360): flagellar motor switch protein FliM [K02416]
* MARI_16350: hypothetical protein [K02417]
* MARI_16340: hypothetical protein [K02418]
* fliP (MARI_16330): flagellar biosynthetic protein FliP [K02419]
* MARI_16320: hypothetical protein [K02420]
* MARI_16310: hypothetical protein [K02421]
* flhA (MARI_16260): flagellar biosynthesis protein FlhA [K02400]
* flhB (MARI_16300): flagellar biosynthetic protein FlhB [K02401]
* MARI_09280: hypothetical protein [K02386]
* flgB (MARI_08530): flagellar basal body rod protein FlgB [K02387]
* flgC (MARI_08540): flagellar basal-body rod protein FlgC [K02388]
* flgD (MARI_08550): basal-body rod modification protein FlgD [K02389]
* MARI_08560: hypothetical protein [K02390]
* flgF (MARI_08570): flagellar basal-body rod protein FlgF [K02391]
* flgG (MARI_08580): flagellar basal-body rod protein FlgG [K02392]
* flgH (MARI_08590): flagellar L-ring protein [K02393]
* flgI (MARI_08600): flagellar P-ring protein [K02394]
* flgJ (MARI_08610): peptidoglycan hydrolase FlgJ [K02395]
* MARI_08620: hypothetical protein [K02396]
* MARI_08630: hypothetical protein [K02397]
* MARI_00180: hypothetical protein [K09860]
* MARI_06510: hypothetical protein [K21218]
* MARI_04860: hypothetical protein [K02406]
* fliC (MARI_04870): B-type flagellin [K02406]
* MARI_04890: hypothetical protein [K02407]
* fliS (MARI_04900): flagellar secretion chaperone FliS [K02422]
* MARI_16510: hypothetical protein [K02423]
* motA (MARI_03220): motility protein A [K02556]
* pomA_1 (MARI_16180): chemotaxis protein PomA [K02556]
* pomA_2 (MARI_25820): chemotaxis protein PomA [K02556]
* pomA_3 (MARI_27490): chemotaxis protein PomA [K02556]
* motB_1 (MARI_03230): motility protein B [K02557]
* motB_2 (MARI_16170): motility protein B [K02557]
* MARI_25830: hypothetical protein [K02557]
* MARI_27480: hypothetical protein [K02557]
* MARI_09270: hypothetical protein [K02398]
* MARI_09260: hypothetical protein [K02399]
* rpoD (MARI_23760): RNA polymerase sigma factor RpoD [K03086]
* ntrC (MARI_16500): DNA-binding transcriptional regulator NtrC [K10941]
* rpoN (MARI_03900): RNA polymerase sigma-54 factor [K03092]
* atoC_3 (MARI_16480): regulatory protein AtoC [K10943]
* fliA (MARI_16230): RNA polymerase sigma factor FliA [K02405]
